# Peroxisome - yeast - Penicillium rubens
KEGG pathway pcs04149
Organism: Penicillium rubens (Eukaryotes > Fungi > Ascomycetes > Eurotiomycetes)
Genes are placed on KEGG's reference pathway by orthology. The organism may not use every step.
Class: Cellular Processes > Transport and catabolism

[Genes]
- N7525_004169: uncharacterized protein [K00006; EC 1.1.1.8]
- N7525_009045: uncharacterized protein [K00006; EC 1.1.1.8]
- N7525_002040: uncharacterized protein [K00026; EC 1.1.1.37]
- N7525_006335: uncharacterized protein [K00026; EC 1.1.1.37]
- N7525_007402: malate dehydrogenase NAD-dependent [K00026; EC 1.1.1.37]
- N7525_008615: uncharacterized protein [K00026; EC 1.1.1.37]
- N7525_008801: uncharacterized protein [K00031; EC 1.1.1.42]
- N7525_002593: uncharacterized protein [K00232; EC 1.3.3.6]
- N7525_008633: uncharacterized protein [K00232; EC 1.3.3.6]
- N7525_010347: uncharacterized protein [K00383; EC 1.8.1.7]
- N7525_000436: uncharacterized protein [K00486; EC 1.14.13.9]
- N7525_002699: uncharacterized protein [K00624; EC 2.3.1.7]
- N7525_009872: uncharacterized protein [K00624; EC 2.3.1.7]
- N7525_003218: uncharacterized protein [K01551; EC 7.3.2.7, 7.3.-.-]
- N7525_009733: uncharacterized protein [K01638; EC 2.3.3.9]
- N7525_002001: uncharacterized protein [K01647; EC 2.3.3.1]
- N7525_009729: uncharacterized protein [K01647; EC 2.3.3.1]
- N7525_011096: uncharacterized protein [K01705; EC 4.2.1.36]
- N7525_003563: uncharacterized protein [K01760; EC 4.4.1.13]
- N7525_001990: uncharacterized protein [K01897; EC 6.2.1.3]
- N7525_004368: uncharacterized protein [K01897; EC 6.2.1.3]
- N7525_002101: uncharacterized protein [K03781; EC 1.11.1.6]
- N7525_002542: uncharacterized protein [K03781; EC 1.11.1.6]
- N7525_003536: uncharacterized protein [K03781; EC 1.11.1.6]
- N7525_004249: uncharacterized protein [K03781; EC 1.11.1.6]
- N7525_009044: uncharacterized protein [K03781; EC 1.11.1.6]
- N7525_010571: uncharacterized protein [K03781; EC 1.11.1.6]
- N7525_011112: uncharacterized protein [K03781; EC 1.11.1.6]
- N7525_000731: peroxin-2 Pex2-Penicillium chrysogenum [K06664; EC 2.3.2.27, 2.3.2.36]
- N7525_008726: protein transport protein SEC61 subunit gamma and related proteins [K07342]
- N7525_002734: uncharacterized protein [K07513; EC 2.3.1.16]
- N7525_005551: uncharacterized protein [K07513; EC 2.3.1.16]
- N7525_006954: uncharacterized protein [K07513; EC 2.3.1.16]
- N7525_009982: uncharacterized protein [K07513; EC 2.3.1.16]
- N7525_010783: protein transport protein SEC61 subunit beta [K09481]
- N7525_010036: ubiquitin conjugating enzyme Pex4-Penicillium chrysogenum [K10689; EC 2.3.2.23]
- N7525_004790: protein transport protein SEC61 subunit alpha [K10956]
- N7525_004680: uncharacterized protein [K12200]
- N7525_004871: uncharacterized protein [K13237; EC 1.3.1.124]
- N7525_009626: uncharacterized protein [K13239; EC 5.3.3.8]
- N7525_010270: peroxisome targeting signal receptor Pex7-Penicillium chrysogenum [K13341]
- N7525_006933: peroxisomal integral membrane protein Pex10-Penicillium chrysogenum [K13346; EC 2.3.2.27]
- N7525_005208: Mitochondrial substrate/solute carrier [K13354]
- N7525_004008: uncharacterized protein [K14454; EC 2.6.1.1]
- N7525_004077: uncharacterized protein [K14454; EC 2.6.1.1]
- N7525_004417: uncharacterized protein [K14454; EC 2.6.1.1]
- N7525_011370: uncharacterized protein [K14454; EC 2.6.1.1]
- N7525_003570: uncharacterized protein [K14729; EC 4.2.1.-, 1.1.1.-]
- N7525_003026: uncharacterized protein [K15628; EC 7.6.2.4]
- N7525_010808: uncharacterized protein [K15628; EC 7.6.2.4]
- N7525_011519: uncharacterized protein [K17065; EC 3.6.5.5]
- N7525_008416: uncharacterized protein [K17279]
- N7525_003452: uncharacterized protein [K22138]
- N7525_002082: uncharacterized protein [K28998; EC 3.1.1.1]
- N7525_002653: uncharacterized protein [K28998; EC 3.1.1.1]
- N7525_008756: uncharacterized protein [K28998; EC 3.1.1.1]
- N7525_006756: uncharacterized protein [K29001; EC 1.8.5.1, 2.5.1.18]
- N7525_007147: uncharacterized protein [K29001; EC 1.8.5.1, 2.5.1.18]
